# One carbon pool by folate - Phascolarctobacterium faecium
KEGG pathway pfac00670
Organism: Phascolarctobacterium faecium (Prokaryotes > Bacteria > other Bacillota > Phascolarctobacterium)
The steps and any description are KEGG's general ones. This genome's genes are matched to them by orthology.
Class: Metabolism > Metabolism of cofactors and vitamins

C1-unit interconversion, prokaryotes (module M00140, complete in this genome)
(1) Tetrahydrofolate <=> 5,10-Methylenetetrahydrofolate. 5,10-Methylenetetrahydrofolate + Glycine + H2O <=> Tetrahydrofolate + L-Serine (R00945, EC 2.1.2.1). Catalysed by glycine hydroxymethyltransferase: glyA (PFJ30894_00811).
(2) 5,10-Methylenetetrahydrofolate <=> 5,10-Methenyltetrahydrofolate. 5,10-Methylenetetrahydrofolate + NADP+ <=> 5,10-Methenyltetrahydrofolate + NADPH (R01220, EC 1.5.1.5). Catalysed by methylenetetrahydrofolate dehydrogenase (NADP+) / methenyltetrahydrofolate cyclohydrolase: folD (PFJ30894_00236).
(3) 5,10-Methenyltetrahydrofolate <=> 10-Formyltetrahydrofolate. 5,10-Methenyltetrahydrofolate + H2O <=> 10-Formyltetrahydrofolate + H+ (R01655, EC 3.5.4.9). Catalysed by methylenetetrahydrofolate dehydrogenase (NADP+) / methenyltetrahydrofolate cyclohydrolase: folD; methenyltetrahydrofolate cyclohydrolase: fchA (PFJ30894_00864).
(4) 10-Formyltetrahydrofolate <=> Tetrahydrofolate. Tetrahydrofolate + Formate + ATP <=> ADP + Orthophosphate + 10-Formyltetrahydrofolate (R00943, EC 6.3.4.3). Catalysed by formate--tetrahydrofolate ligase: fhs (PFJ30894_00237).

Methionine degradation (module M00035, partly present)
(1) L-Methionine => S-Adenosyl-L-methionine. Orthophosphate + Diphosphate + S-Adenosyl-L-methionine <=> ATP + L-Methionine + H2O (R00177, EC 2.5.1.6). Catalysed by S-adenosylmethionine synthetase: metK (PFJ30894_01585).
(2) S-Adenosyl-L-methionine => S-Adenosyl-L-homocysteine. Reaction R04858. No gene is listed for this step.
(3) S-Adenosyl-L-homocysteine => L-Homocysteine. S-Adenosyl-L-homocysteine + H2O <=> Adenosine + L-Homocysteine (R00192, EC 3.13.2.1). Catalysed by adenosylhomocysteinase: ahcY (PFJ30894_01662).
(4) L-Serine + L-Homocysteine => L-Cystathionine. Reaction R01290. No gene is listed for this step.

Further reactions
  5-Methyltetrahydrofolate <=> Tetrahydrofolate. 5-Methyltetrahydrofolate + L-Homocysteine <=> Tetrahydrofolate + L-Methionine (R00946, EC 2.1.1.13). Catalysed by 5-methyltetrahydrofolate--homocysteine methyltransferase: metH (PFJ30894_02328).
  5,10-Methylenetetrahydrofolate <=> Tetrahydrofolate. 5,10-Methylenetetrahydrofolate + dUMP + NADPH + H+ <=> Tetrahydrofolate + dTMP + NADP+ (R06613, EC 2.1.1.148). Catalysed by thymidylate synthase (FAD): thyX (PFJ30894_01033).
  5,10-Methylenetetrahydrofolate => 5-Methyltetrahydrofolate. 5-Methyltetrahydrofolate + NAD+ <=> 5,10-Methylenetetrahydrofolate + NADH + H+ (R07168, EC 1.5.1.54). Catalysed by methylenetetrahydrofolate reductase (NADH): metF (PFJ30894_02330).
  Folinic acid => 5,10-Methenyltetrahydrofolate. ATP + Folinic acid + H+ <=> ADP + Orthophosphate + 5,10-Methenyltetrahydrofolate (R02301, EC 6.3.3.2). Catalysed by 5-formyltetrahydrofolate cyclo-ligase: PFJ30894_01363.
  5,10-Methenyltetrahydrofolate => Tetrahydrofolate. 5'-Phosphoribosylglycinamide + 5,10-Methenyltetrahydrofolate + H2O <=> 5'-Phosphoribosyl-N-formylglycinamide + Tetrahydrofolate (R04326, EC 2.1.2.2). Catalysed by phosphoribosylglycinamide formyltransferase 1: purN (PFJ30894_01058).
  10-Formyltetrahydrofolate <=> Tetrahydrofolate. 10-Formyltetrahydrofolate + 5'-Phosphoribosylglycinamide <=> Tetrahydrofolate + 5'-Phosphoribosyl-N-formylglycinamide (R04325, EC 2.1.2.2). Catalysed by phosphoribosylglycinamide formyltransferase 1: purN.
  10-Formyltetrahydrofolate <=> Tetrahydrofolate. 10-Formyltetrahydrofolate + 1-(5'-Phosphoribosyl)-5-amino-4-imidazolecarboxamide <=> Tetrahydrofolate + 1-(5'-Phosphoribosyl)-5-formamido-4-imidazolecarboxamide (R04560, EC 2.1.2.3). Catalysed by phosphoribosylaminoimidazolecarboxamide formyltransferase / IMP cyclohydrolase: purH_2 (PFJ30894_02109).

Modules complete in this genome
  C1-unit interconversion, prokaryotes (M00140)
